A KEGG organism pathway
Organism: Polyergus mexicanus (Eukaryotes > Animals > Insects > Hymenoptera)
Derived from the reference map by orthology, which does not show that the pathway is active here.

## Reactions
* Imidazole-4-acetaldehyde => Imidazole-4-acetate. Imidazole-4-acetaldehyde + NAD+ + H2O <=> Imidazole-4-acetate + NADH + H+ (R04065, EC 1.2.1.3). Catalysed by aldehyde dehydrogenase (NAD+): 138933030, Aldh (138940647); aldehyde dehydrogenase family 7 member A1: Aldh7a1 (138943304).
* Carnosine => L-Histidine. Carnosine + H2O <=> beta-Alanine + L-Histidine (R01166, EC 3.4.13.18). Catalysed by cytosolic nonspecific dipeptidase: Cndp2 (138942709).
* L-Histidine => Histamine. L-Histidine <=> Histamine + CO2 (R01167, EC 4.1.1.22). Catalysed by histidine decarboxylase: Hdc (138939678).
* Carnosine => beta-Alanyl-N(pi)-methyl-L-histidine. S-Adenosyl-L-methionine + Carnosine <=> S-Adenosyl-L-homocysteine + beta-Alanyl-N(pi)-methyl-L-histidine (R02144, EC 2.1.1.22). Catalysed by carnosine N-methyltransferase: 138939436.

## Other genes on the map
* Aldh-iii (138936850)

The pathway described above: Histidine metabolism - Polyergus mexicanus
KEGG pathway pmec00340
Class: Metabolism > Amino acid metabolism
